Organism: Romboutsia maritimum. Proteins placed by automatic annotation (unreviewed entries).

Sub-pathway: 5-aminolevulinate from L-glutamyl-tRNA(Glu)
Step 1 of 2: glutamyl-tRNA reductase (EC 1.2.1.70). Genes: hemA (CHF27_011685, A0A371IQP2)
  (S)-4-amino-5-oxopentanoate + tRNA(Glu) + NADP(+) = L-glutamyl-tRNA(Glu) + NADPH + H(+) [RHEA:12344]
Step 2 of 2: glutamate-1-semialdehyde 2,1-aminomutase (EC 5.4.3.8). Genes: hemL (CHF27_011680, A0A371IQM8)
  (S)-4-amino-5-oxopentanoate = 5-aminolevulinate [RHEA:14265]

Sub-pathway: coproporphyrinogen-III from 5-aminolevulinate
Step 1 of 4: porphobilinogen synthase (EC 4.2.1.24). Genes: CHF27_011580 (A0A371IQL4)
  2 5-aminolevulinate = porphobilinogen + 2 H2O + H(+) [RHEA:24064]

Pathway: protoporphyrin-IX biosynthesis (porphyrin-containing compound metabolism) in Romboutsia maritimum.
